Organism: Homo sapiens

Predicted complexes listed under this subunit:
- [this subunit], NAA25, UROC1 [hu.MAP]
- REG1A, REG1B, [this subunit], NAA25 [hu.MAP3]
- [this subunit], NAA25, PARP9, NHEJ1 [Havugimana2012]
- REG1A, TNFRSF8, REG1B, [this subunit], NAA25 [hu.MAP3]
- TNFRSF8, GMFB, [this subunit], CEP57, CCDC112 [hu.MAP2]

Subunit: NAA20